Tricarboxylic acid cycle in Nitrobacter winogradskyi Nb-255

Class: Carbohydrate metabolism. Proteins placed by automatic annotation (unreviewed entries).

Sub-pathway: isocitrate from oxaloacetate
Step 1 of 2: citrate synthase (unknown stereospecificity) (EC 2.3.3.16); citrate (Si)-synthase (EC 2.3.3.1). Genes: Nwi_1845 (Q3SRI6)
  oxaloacetate + acetyl-CoA + H2O = citrate + CoA + H(+) [RHEA:16845]
Step 2 of 2: aconitate hydratase (EC 4.2.1.3); 2-methylisocitrate dehydratase (EC 4.2.1.99). Genes: Nwi_0323 (Q3SVV1)
  citrate = D-threo-isocitrate [RHEA:10336]
  (2S,3R)-3-hydroxybutane-1,2,3-tricarboxylate = 2-methyl-cis-aconitate + H2O [RHEA:17941]

Sub-pathway: succinate from succinyl-CoA (ligase route)
Step 1 of 1: succinate--CoA ligase (ADP-forming) (EC 6.2.1.5); succinate--CoA ligase (GDP-forming) (EC 6.2.1.4). Genes: sucD (Nwi_0421, Q3SVK3)
  succinate + ATP + CoA = succinyl-CoA + ADP + phosphate [RHEA:17661]
  GTP + succinate + CoA = succinyl-CoA + GDP + phosphate [RHEA:22120]

Sub-pathway: fumarate from succinate (eukaryal route)
Step 1 of 1: succinate dehydrogenase (EC 1.3.5.1). Genes: Nwi_2801 (Q3SNT7), Nwi_2800 (Q3SNT8)
  a quinone + succinate = fumarate + a quinol [RHEA:40523]

Sub-pathway: (S)-malate from fumarate
Step 1 of 1: fumarate hydratase (EC 4.2.1.2). Genes: fumC (Nwi_2353, Q3SQ34)
  (S)-malate = fumarate + H2O [RHEA:12460]

Not placed at a step:
Other members. Genes: Nwi_2799 (Q3SNT9)
